Organism: Pseudomonas nabeulensis. Proteins placed by automatic annotation (unreviewed entries).

Sub-pathway: 7,8-dihydroneopterin triphosphate from GTP
Step 1 of 1: GTP cyclohydrolase I (EC 3.5.4.16). Genes: folE (DYL61_22950, A0A4Z0AR44), folE (DYL61_15430, A0A4Z0B2K7), folE2 (DYL61_14620, A0A4Z0B437), folE2 (DYL61_04290, A0A4Z0BAE9)
  GTP + H2O = 7,8-dihydroneopterin 3'-triphosphate + formate + H(+) [RHEA:17473]

Pathway: 7,8-dihydroneopterin triphosphate biosynthesis (cofactor biosynthesis) in Pseudomonas nabeulensis.
